# Phenylalanine, tyrosine and tryptophan biosynthesis - Kineothrix sp. MB12-C1
KEGG pathway kib00400
Organism: Kineothrix sp. MB12-C1 (Prokaryotes > Bacteria > Clostridia > Kineothrix)
Projected from a reference pathway through KEGG orthologs, so not all of it need apply to this organism.
Only part of this genome's gene assignments is listed here.
Class: Metabolism > Amino acid metabolism

Tryptophan biosynthesis, chorismate => tryptophan (module M00023, complete in this genome):
(1) Chorismate => Anthranilate. Chorismate + Ammonia <=> Anthranilate + Pyruvate + H2O (R00985, EC 4.1.3.27). Catalysed by anthranilate synthase component I: trpE (RBB56_14100). Alternatively: Chorismate + L-Glutamine <=> Anthranilate + Pyruvate + L-Glutamate (R00986, EC 4.1.3.27). Catalysed by anthranilate synthase component I: trpE.
(2) Anthranilate <=> N-(5-Phospho-D-ribosyl)anthranilate. N-(5-Phospho-D-ribosyl)anthranilate + Diphosphate <=> Anthranilate + 5-Phospho-alpha-D-ribose 1-diphosphate (R01073, EC 2.4.2.18). Catalysed by anthranilate phosphoribosyltransferase: trpD (RBB56_14110).
(3) N-(5-Phospho-D-ribosyl)anthranilate <=> 1-(2-Carboxyphenylamino)-1-deoxy-D-ribulose 5-phosphate. Reaction R03509.
(4) 1-(2-Carboxyphenylamino)-1-deoxy-D-ribulose 5-phosphate <=> Indoleglycerol phosphate. 1-(2-Carboxyphenylamino)-1-deoxy-D-ribulose 5-phosphate <=> Indoleglycerol phosphate + CO2 + H2O (R03508, EC 4.1.1.48). Catalysed by indole-3-glycerol phosphate synthase: trpC (RBB56_14115).
(5) Indoleglycerol phosphate <=> L-Tryptophan. L-Serine + Indoleglycerol phosphate <=> L-Tryptophan + D-Glyceraldehyde 3-phosphate + H2O (R02722, EC 4.2.1.20). Catalysed by tryptophan synthase alpha chain: RBB56_06545, trpA (RBB56_14130); tryptophan synthase beta chain: trpB (RBB56_14125).

Shikimate pathway, phosphoenolpyruvate + erythrose-4P => chorismate (module M00022, partly present):
(1) Phosphoenolpyruvate + D-Erythrose 4-phosphate => 2-Dehydro-3-deoxy-D-arabino-heptonate 7-phosphate. Phosphoenolpyruvate + D-Erythrose 4-phosphate + H2O <=> 2-Dehydro-3-deoxy-D-arabino-heptonate 7-phosphate + Orthophosphate (R01826, EC 2.5.1.54). Catalysed by 3-deoxy-7-phosphoheptulonate synthase: RBB56_01035; 3-deoxy-7-phosphoheptulonate synthase: aroF (RBB56_16625).
(2) 2-Dehydro-3-deoxy-D-arabino-heptonate 7-phosphate => 3-Dehydroquinate. 2-Dehydro-3-deoxy-D-arabino-heptonate 7-phosphate <=> 3-Dehydroquinate + Orthophosphate (R03083, EC 4.2.3.4). Catalysed by 3-dehydroquinate synthase: aroB (RBB56_00355).
(3) 3-Dehydroquinate <=> 3-Dehydroshikimate. 3-Dehydroquinate <=> 3-Dehydroshikimate + H2O (R03084, EC 4.2.1.10). Catalysed by 3-dehydroquinate dehydratase II: aroQ (RBB56_15770).
(4) 3-Dehydroshikimate <=> Shikimate. Reaction R02413.
(5) Shikimate => Shikimate 3-phosphate. Reaction R02412.
(6) Shikimate 3-phosphate <=> 5-O-(1-Carboxyvinyl)-3-phosphoshikimate. Phosphoenolpyruvate + Shikimate 3-phosphate <=> Orthophosphate + 5-O-(1-Carboxyvinyl)-3-phosphoshikimate (R03460, EC 2.5.1.19). Catalysed by 3-phosphoshikimate 1-carboxyvinyltransferase: aroA (RBB56_16615).
(7) 5-O-(1-Carboxyvinyl)-3-phosphoshikimate => Chorismate. 5-O-(1-Carboxyvinyl)-3-phosphoshikimate <=> Chorismate + Orthophosphate (R01714, EC 4.2.3.5). Catalysed by chorismate synthase: aroC (RBB56_13275).

Phenylalanine biosynthesis, chorismate => phenylpyruvate => phenylalanine (module M00024, partly present):
(1) Chorismate <=> Prephenate (R01715, EC 5.4.99.5). Catalysed by chorismate mutase: RBB56_13290; chorismate mutase / prephenate dehydratase: pheA (RBB56_15045).
(2) Prephenate => Phenylpyruvate. Prephenate <=> Phenylpyruvate + H2O + CO2 (R01373, EC 4.2.1.51). Catalysed by chorismate mutase / prephenate dehydratase: pheA.
(3) Phenylpyruvate <=> L-Phenylalanine. L-Phenylalanine + 2-Oxoglutarate <=> Phenylpyruvate + L-Glutamate (R00694, EC 2.6.1.1, 2.6.1.9). Catalysed by histidinol-phosphate aminotransferase: RBB56_13170; aspartate aminotransferase: RBB56_11790.

Further reactions:
3-(4-Hydroxyphenyl)pyruvate <=> L-Tyrosine. L-Tyrosine + 2-Oxoglutarate <=> 3-(4-Hydroxyphenyl)pyruvate + L-Glutamate (R00734, EC 2.6.1.1, 2.6.1.9). Catalysed by histidinol-phosphate aminotransferase: RBB56_13170; aspartate aminotransferase: RBB56_11790.
L-Arogenate => L-Phenylalanine. L-Arogenate <=> L-Phenylalanine + H2O + CO2 (R00691, EC 4.2.1.51). Catalysed by chorismate mutase / prephenate dehydratase: pheA.
Indoleglycerol phosphate <=> Indole. Indoleglycerol phosphate <=> Indole + D-Glyceraldehyde 3-phosphate (R02340, EC 4.2.1.20). Catalysed by tryptophan synthase alpha chain: RBB56_06545, trpA; tryptophan synthase beta chain: trpB.
Indole => L-Tryptophan. L-Serine + Indole <=> L-Tryptophan + H2O (R00674, EC 4.2.1.20). Catalysed by tryptophan synthase alpha chain: RBB56_06545, trpA; tryptophan synthase beta chain: trpB.

Modules complete in this genome:
Tryptophan biosynthesis, chorismate => tryptophan (M00023)
